A KEGG organism pathway
Organism: Chromobacterium vaccinii (Prokaryotes > Bacteria > Betaproteobacteria > Chromobacterium)
Derived from the reference map by orthology, which does not show that the pathway is active here.
Only part of this genome's gene assignments is listed here.

[Reaction sequence 1]
(1) D-Fructose 6-phosphate => D-Glucosamine 6-phosphate. L-Glutamine + D-Fructose 6-phosphate <=> L-Glutamate + D-Glucosamine 6-phosphate (R00768, EC 2.6.1.16). Catalysed by glutamine---fructose-6-phosphate transaminase (isomerizing): BKX93_11975, BKX93_12555.
(2) D-Glucosamine 6-phosphate <=> alpha-D-Glucosamine 1-phosphate. alpha-D-Glucosamine 1-phosphate <=> D-Glucosamine 6-phosphate (R02060, EC 5.4.2.10). Catalysed by phosphoglucosamine mutase: BKX93_09795.
(3) alpha-D-Glucosamine 1-phosphate => N-Acetyl-alpha-D-glucosamine 1-phosphate. Acetyl-CoA + alpha-D-Glucosamine 1-phosphate <=> CoA + N-Acetyl-alpha-D-glucosamine 1-phosphate (R05332, EC 2.3.1.157). Catalysed by bifunctional UDP-N-acetylglucosamine pyrophosphorylase / glucosamine-1-phosphate N-acetyltransferase: BKX93_06270, BKX93_11985.
(4) N-Acetyl-alpha-D-glucosamine 1-phosphate => UDP-N-acetyl-alpha-D-glucosamine. UTP + N-Acetyl-alpha-D-glucosamine 1-phosphate <=> Diphosphate + UDP-N-acetyl-alpha-D-glucosamine (R00416, EC 2.7.7.23). Catalysed by bifunctional UDP-N-acetylglucosamine pyrophosphorylase / glucosamine-1-phosphate N-acetyltransferase: BKX93_06270, BKX93_11985.
(5) UDP-N-acetyl-alpha-D-glucosamine => UDP-N-acetyl-3-(1-carboxyvinyl)-D-glucosamine. Phosphoenolpyruvate + UDP-N-acetyl-alpha-D-glucosamine <=> UDP-N-acetyl-3-(1-carboxyvinyl)-D-glucosamine + Orthophosphate (R00660, EC 2.5.1.7). Catalysed by UDP-N-acetylglucosamine 1-carboxyvinyltransferase: BKX93_13195.
(6) UDP-N-acetyl-3-(1-carboxyvinyl)-D-glucosamine => UDP-N-acetylmuramate. UDP-N-acetylmuramate + NAD+ <=> UDP-N-acetyl-3-(1-carboxyvinyl)-D-glucosamine + NADH + H+ (R03191, EC 1.3.1.98). Catalysed by UDP-N-acetylmuramate dehydrogenase: BKX93_21135. Alternatively: UDP-N-acetylmuramate + NADP+ <=> UDP-N-acetyl-3-(1-carboxyvinyl)-D-glucosamine + NADPH + H+ (R03192, EC 1.3.1.98). Catalysed by UDP-N-acetylmuramate dehydrogenase: BKX93_21135.

[Reaction sequence 2]
(1) 1,6-Anhydro-N-acetyl-beta-muramate => N-Acetylmuramic acid 6-phosphate. ATP + 1,6-Anhydro-N-acetyl-beta-muramate + H2O <=> ADP + N-Acetylmuramic acid 6-phosphate (R12755, EC 2.7.1.170). Catalysed by anhydro-N-acetylmuramic acid kinase: BKX93_03100.
(2) N-Acetylmuramic acid 6-phosphate => N-Acetylmuramate. N-Acetylmuramic acid 6-phosphate + H2O <=> N-Acetylmuramate + Orthophosphate (R11785, EC 3.1.3.105). Catalysed by N-acetyl-D-muramate 6-phosphate phosphatase: BKX93_06210.
(3) N-Acetylmuramate => N-Acetylmuramic acid alpha-1-phosphate. N-Acetylmuramate + ATP <=> N-Acetylmuramic acid alpha-1-phosphate + ADP (R11024, EC 2.7.1.221). Catalysed by N-acetylmuramate 1-kinase: BKX93_16300.
(4) N-Acetylmuramic acid alpha-1-phosphate => UDP-N-acetylmuramate. N-Acetylmuramic acid alpha-1-phosphate + UTP <=> UDP-N-acetylmuramate + Diphosphate (R11025, EC 2.7.7.99). Catalysed by N-acetyl-alpha-D-muramate 1-phosphate uridylyltransferase: BKX93_16310.

[Reaction sequence 3]
(1) alpha-D-Glucose => alpha-D-Glucose 6-phosphate. ATP + alpha-D-Glucose <=> ADP + alpha-D-Glucose 6-phosphate (R01786, EC 2.7.1.2). Catalysed by glucokinase: BKX93_14700.
(2) alpha-D-Glucose 6-phosphate <=> D-Glucose 1-phosphate. D-Glucose 1-phosphate <=> alpha-D-Glucose 6-phosphate (R00959, EC 5.4.2.2). Catalysed by phosphomannomutase / phosphoglucomutase: BKX93_00825.
(3) D-Glucose 1-phosphate <=> UDP-glucose. UTP + D-Glucose 1-phosphate <=> Diphosphate + UDP-glucose (R00289, EC 2.7.7.9). Catalysed by UTP--glucose-1-phosphate uridylyltransferase: BKX93_10260.

[Reaction sequence 4]
(1) UDP-glucose => UDP-glucuronate. UDP-glucose + H2O + 2 NAD+ <=> UDP-glucuronate + 2 NADH + 2 H+ (R00286, EC 1.1.1.22). Catalysed by UDPglucose 6-dehydrogenase: BKX93_05910.
(2) UDP-glucuronate <=> UDP-D-galacturonate (R01385, EC 5.1.3.6). Catalysed by UDP-glucuronate 4-epimerase: BKX93_10880.

[Reaction sequence 5 (genes listed for only part of it)]
(1) D-Fructose 6-phosphate <=> D-Mannose 6-phosphate. D-Mannose 6-phosphate <=> D-Fructose 6-phosphate (R00772, EC 5.3.1.8). Catalysed by mannose-6-phosphate isomerase: BKX93_01435.
(2) D-Mannose 6-phosphate <=> D-Mannose 1-phosphate (R01818, EC 5.4.2.8). Catalysed by phosphomannomutase / phosphoglucomutase: BKX93_00825.
(3) D-Mannose 1-phosphate <=> GDP-mannose. Reaction R00885.

[Further reactions]
* UDP-glucose <=> UDP-alpha-D-galactose (R00291, EC 5.1.3.2). Catalysed by UDP-glucose 4-epimerase: BKX93_12635.
* Chitin => N-Acetyl-D-glucosamine. Chitin + H2O <=> N-Acetyl-D-glucosamine + Chitin (R01206, EC 3.2.1.14). Catalysed by chitinase: BKX93_05390, BKX93_07315, BKX93_16235, BKX93_18290, BKX93_20225.
* N-Acetyl-D-glucosamine 6-phosphate => D-Glucosamine 6-phosphate. N-Acetyl-D-glucosamine 6-phosphate + H2O <=> D-Glucosamine 6-phosphate + Acetate (R02059, EC 3.5.1.25). Catalysed by N-acetylglucosamine-6-phosphate deacetylase: BKX93_12560.
* N-Acetyl-D-glucosamine => N-Acetyl-D-glucosamine 6-phosphate. Protein N(pi)-phospho-L-histidine + N-Acetyl-D-glucosamine <=> Protein histidine + N-Acetyl-D-glucosamine 6-phosphate (R05199, EC 2.7.1.193). Catalysed by N-acetylglucosamine PTS system EIICBA or EIICB component: BKX93_12545.
* N-Acetyl-D-glucosamine => N-Acetyl-alpha-D-glucosamine 1-phosphate. N-Acetyl-D-glucosamine + ATP <=> N-Acetyl-alpha-D-glucosamine 1-phosphate + ADP (R08968, EC 2.7.1.162, 2.7.1.-). Catalysed by N-acetylmuramate 1-kinase: BKX93_16300.
* D-Glucosamine => D-Glucosamine 6-phosphate. ATP + D-Glucosamine <=> ADP + D-Glucosamine 6-phosphate (R01961, EC 2.7.1.8). Catalysed by glucosamine kinase: BKX93_05160.
* Chitosan => D-Glucosaminide. Chitosan + H2O <=> D-Glucosaminide + Chitosan (R02833, EC 3.2.1.132). Catalysed by chitosanase: BKX93_10435.
* Chitin => Chitobiose. Chitin + H2O <=> Chitobiose + Chitin (R02334, EC 3.2.1.14). Catalysed by chitinase: BKX93_05390, BKX93_07315, BKX93_16235, BKX93_18290, BKX93_20225.
* Chitobiose => N-Acetyl-D-glucosamine. Chitobiose + H2O <=> 2 N-Acetyl-D-glucosamine (R00022, EC 3.2.1.52). Catalysed by beta-N-acetylhexosaminidase: BKX93_00605, BKX93_14120; hexosaminidase: BKX93_20610.
* alpha-D-Glucose 6-phosphate <=> beta-D-Fructose 6-phosphate (R02740, EC 5.3.1.9). Catalysed by glucose-6-phosphate isomerase: BKX93_02405, BKX93_14690.
* alpha-D-Glucose 6-phosphate <=> D-Fructose 6-phosphate (R13199, EC 5.3.1.9). Catalysed by glucose-6-phosphate isomerase: BKX93_02405, BKX93_14690.
* D-Glucose 1-phosphate <=> CDP-glucose. CTP + D-Glucose 1-phosphate <=> Diphosphate + CDP-glucose (R00956, EC 2.7.7.33). Catalysed by glucose-1-phosphate cytidylyltransferase: BKX93_10215.
* D-Glucose 1-phosphate => dTDP-glucose. dTTP + D-Glucose 1-phosphate <=> Diphosphate + dTDP-glucose (R02328, EC 2.7.7.24). Catalysed by glucose-1-phosphate thymidylyltransferase: BKX93_10750.
* D-Mannose => D-Mannose 6-phosphate. Protein N(pi)-phospho-L-histidine + D-Mannose <=> Protein histidine + D-Mannose 6-phosphate (R02630, EC 2.7.1.191). Catalysed by mannose PTS system EIIA component: BKX93_10905.
* D-Fructose => D-Fructose 6-phosphate. ATP + D-Fructose <=> ADP + D-Fructose 6-phosphate (R00760, EC 2.7.1.4). Catalysed by fructokinase: BKX93_20145.
* D-Glucose => alpha-D-Glucose 6-phosphate. Protein N(pi)-phospho-L-histidine + D-Glucose <=> Protein histidine + alpha-D-Glucose 6-phosphate (R02738, EC 2.7.1.199). Catalysed by glucose PTS system EIICB or EIICBA component: BKX93_17935.

This pathway is Amino sugar and nucleotide sugar metabolism - Chromobacterium vaccinii.
KEGG pathway cvc00520
Class: Metabolism > Glycan biosynthesis and metabolism

[Modules complete in this genome]
* UDP-Glc biosynthesis, Glc => UDP-Glc (M00549)
* UDP-GlcNAc biosynthesis, prokaryotes, Fru-6P => UDP-GlcNAc (M00909)
* UDP-MurNAc biosynthesis, Fru-6P => UDP-MurNAc (M00995)
* UDP-GlcA/GalA biosynthesis, UDP-Glc => UDP-GlcA => UDP-GalA (M00999)
* UDP-MurNAc biosynthesis, anhMurNAc => UDP-MurNAc (M00996)
